Organism: Hoylesella loescheii DSM 19665 = JCM 12249 = ATCC 15930. Proteins placed by automatic annotation (unreviewed entries).

Sub-pathway: glycine from L-serine
Step 1 of 1: glycine hydroxymethyltransferase (EC 2.1.2.1). Genes: glyA (HMPREF1991_01632, A0A069QHE5)
  (6R)-5,10-methylene-5,6,7,8-tetrahydrofolate + glycine + H2O = (6S)-5,6,7,8-tetrahydrofolate + L-serine [RHEA:15481]

Pathway: glycine biosynthesis (amino-acid biosynthesis) in Hoylesella loescheii DSM 19665 = JCM 12249 = ATCC 15930.
